Porphyrin metabolism - Brevibacterium luteolum
KEGG pathway blut00860
Organism: Brevibacterium luteolum (Prokaryotes > Bacteria > Actinomycetota > Brevibacterium)
Genes are placed on KEGG's reference pathway by orthology. The organism may not use every step.
Class: Metabolism > Metabolism of cofactors and vitamins

Heme biosynthesis, plants and bacteria, glutamate => heme (module M00121, partly present):
Step 1: L-Glutamate => L-Glutamyl-tRNA(Glu). tRNA(Glu) + L-Glutamate + ATP <=> L-Glutamyl-tRNA(Glu) + Diphosphate + AMP (R05578, EC 6.1.1.17). Catalysed by glutamyl-tRNA synthetase: EW640_00575, EW640_04155.
Step 2: L-Glutamyl-tRNA(Glu) => (S)-4-Amino-5-oxopentanoate. L-Glutamyl-tRNA(Glu) + NADPH + H+ <=> (S)-4-Amino-5-oxopentanoate + tRNA(Glu) + NADP+ (R04109, EC 1.2.1.70). Catalysed by glutamyl-tRNA reductase: hemA (EW640_14005).
Step 3: (S)-4-Amino-5-oxopentanoate => 5-Aminolevulinate. 5-Aminolevulinate <=> (S)-4-Amino-5-oxopentanoate (R02272, EC 5.4.3.8). Catalysed by glutamate-1-semialdehyde 2,1-aminomutase: hemL (EW640_14025).
Step 4: 5-Aminolevulinate => Porphobilinogen. 2 5-Aminolevulinate <=> Porphobilinogen + 2 H2O (R00036, EC 4.2.1.24). Catalysed by porphobilinogen synthase: hemB (EW640_14015).
Step 5: Porphobilinogen => Hydroxymethylbilane. Reaction R00084. No gene is listed for this step.
Step 6: Hydroxymethylbilane => Uroporphyrinogen III. Hydroxymethylbilane <=> Uroporphyrinogen III + H2O (R03165, EC 4.2.1.75). Catalysed by uroporphyrinogen III methyltransferase / synthase: EW640_14010.
Step 7: Uroporphyrinogen III => Coproporphyrinogen III. Uroporphyrinogen III <=> Coproporphyrinogen III + 4 CO2 (R03197, EC 4.1.1.37). Catalysed by uroporphyrinogen decarboxylase: hemE (EW640_02180).
Step 8: Coproporphyrinogen III => Protoporphyrinogen IX. Reaction R03220 or R06895. No gene is listed for this step.
Step 9: Protoporphyrinogen IX => Protoporphyrin. Protoporphyrinogen IX + 3 Oxygen <=> Protoporphyrin + 3 Hydrogen peroxide (R03222, EC 1.3.3.4). Catalysed by protoporphyrinogen/coproporphyrinogen III oxidase: hemG (EW640_02185).
Step 10: Protoporphyrin => Heme. Protoporphyrin + Fe2+ <=> Heme + 2 H+ (R00310, EC 4.98.1.1). Catalysed by protoporphyrin/coproporphyrin ferrochelatase: EW640_02090.

Heme biosynthesis, bacteria, glutamyl-tRNA => coproporphyrin III => heme (module M00926, partly present):
Step 1: L-Glutamyl-tRNA(Glu) => (S)-4-Amino-5-oxopentanoate. Reaction R04109 (hemA), as in step 2 of module M00121.
Step 2: (S)-4-Amino-5-oxopentanoate => 5-Aminolevulinate. Reaction R02272 (hemL), as in step 3 of module M00121.
Step 3: 5-Aminolevulinate => Porphobilinogen. Reaction R00036 (hemB), as in step 4 of module M00121.
Step 4: Porphobilinogen => Hydroxymethylbilane. Reaction R00084. No gene is listed for this step.
Step 5: Hydroxymethylbilane => Uroporphyrinogen III. Reaction R03165 (EW640_14010), as in step 6 of module M00121.
Step 6: Uroporphyrinogen III => Coproporphyrinogen III. Reaction R03197 (hemE), as in step 7 of module M00121.
Step 7: Coproporphyrinogen III => Coproporphyrin III. Coproporphyrinogen III + 3 Oxygen <=> Coproporphyrin III + 3 Hydrogen peroxide (R04178, EC 1.3.3.15). Catalysed by protoporphyrinogen/coproporphyrinogen III oxidase: hemG.
Step 8: Coproporphyrin III => Fe-coproporphyrin III. Fe-coproporphyrin III + 2 H+ <=> Coproporphyrin III + Fe2+ (R11329, EC 4.99.1.9). Catalysed by protoporphyrin/coproporphyrin ferrochelatase: EW640_02090.
Step 9: Fe-coproporphyrin III => Heme. Fe-coproporphyrin III + 2 Hydrogen peroxide <=> Heme + 2 CO2 + 4 H2O (R11522, EC 1.3.98.5). Catalysed by hydrogen peroxide-dependent heme synthase: EW640_02190.

Further reactions:
- Uroporphyrinogen III => Precorrin 2. 2 S-Adenosyl-L-methionine + Uroporphyrinogen III <=> 2 S-Adenosyl-L-homocysteine + Precorrin 2 (R03194, EC 2.1.1.107). Catalysed by uroporphyrinogen III methyltransferase / synthase: EW640_14010.
- Hydrogenobyrinate a,c diamide => Cob(II)yrinate a,c diamide. Hydrogenobyrinate a,c diamide + Cobalt ion + ATP + H2O <=> Cob(II)yrinate a,c diamide + Orthophosphate + ADP + H+ (R05227, EC 6.6.1.2). Catalysed by cobaltochelatase CobS: EW640_09245; cobaltochelatase CobT: EW640_09250.
- Uroporphyrinogen I => Coproporphyrinogen I. Uroporphyrinogen I <=> Coproporphyrinogen I + 4 CO2 (R04972, EC 4.1.1.37). Catalysed by uroporphyrinogen decarboxylase: hemE.
- Heme => Heme O. Heme + H2O + trans,trans-Farnesyl diphosphate <=> Heme O + Diphosphate (R07411, EC 2.5.1.141). Catalysed by heme o synthase: EW640_03125.
- Heme O => Heme A. Heme O + H2O + 2 Acceptor <=> Heme A + 2 Reduced acceptor (R07412, EC 1.17.99.9). Catalysed by heme a synthase: EW640_03135.
